PlantSEED subsystem: Tyrosine and phenylalanine metabolism

Organism: Carica papaya. PlantSEED functional roles with their genes and reactions; genes were assigned by protein similarity to curated Arabidopsis enzymes.

Aspartate aminotransferase (EC 2.6.1.1)
  genes: evm.model.supercontig_52.159, evm.model.supercontig_86.22, evm.model.supercontig_78.75, evm.model.supercontig_532.4, evm.model.supercontig_20.227
  2-Oxoglutarate + L-Tyrosine <=> L-Glutamate + p-hydroxyphenylpyruvate
  2-Oxoglutarate + L-Phenylalanine <=> L-Glutamate + Phenylpyruvate
  2-Oxoglutarate + L-Aspartate <=> L-Glutamate + Oxaloacetate
Histidinol-phosphate aminotransferase (EC 2.6.1.9)
  genes: evm.model.supercontig_36.40
  2-Oxoglutarate + L-histidinol-phosphate <=> L-Glutamate + imidazole acetol-phosphate
  2-Oxoglutarate + L-Tyrosine <=> L-Glutamate + p-hydroxyphenylpyruvate
Glutamate--prephenate aminotransferase (EC 2.6.1.79)
  genes: evm.model.supercontig_20.227
  2-Oxoglutarate + Pretyrosine <=> L-Glutamate + Prephenate
Prephenate dehydratase (EC 4.2.1.51)
  genes: evm.model.supercontig_87.88, evm.TU.contig_45626.1, evm.TU.contig_34684.1
  H+ + Prephenate => H2O + CO2 + Phenylpyruvate
Tyrosine aminotransferase (EC 2.6.1.5)
  genes: evm.model.supercontig_83.81, evm.model.supercontig_131.89
  2-Oxoglutarate + L-Tyrosine <=> L-Glutamate + p-hydroxyphenylpyruvate
Arogenate dehydratase (EC 4.2.1.91)
  genes: evm.model.supercontig_87.88, evm.TU.contig_45626.1, evm.TU.contig_34684.1
  H+ + Pretyrosine => H2O + CO2 + L-Phenylalanine
Arogenate dehydrogenase (EC 1.3.1.78)
  genes: evm.model.supercontig_10.153, evm.model.supercontig_10.155, evm.model.supercontig_277.10
  NADP + Pretyrosine => NADPH + CO2 + L-Tyrosine
Chorismate mutase III (EC 5.4.99.5)
  genes: evm.model.supercontig_1264.2
  Chorismate => Prephenate

Class: Amino acids

MetaCyc pathways covered: L-tyrosine biosynthesis II; L-phenylalanine biosynthesis II; L-tyrosine biosynthesis I